acyl carrier protein metabolism

Organism: Arabidopsis thaliana Ler
Source: LerCyc enzyme list, placed on PMN pathways by enzyme name (computationally predicted pathway/genome database)

Steps:
1. all holo-acyl carrier proteins + H2O => 4'-phosphopantetheine + all apo-acyl carrier proteins + H+ (EC 3.1.4.14; 3.1.4.14-RXN)
   no enzyme is linked to this step in the database
   follows step 2
2. all apo-acyl carrier proteins + coenzyme A => adenosine 3',5'-bisphosphate + all holo-acyl carrier proteins + H+ (EC 2.7.8.7; HOLO-ACP-SYNTH-RXN)
   enzyme: holo-[acyl-carrier-protein] synthase, encoded by GENE-AXX17_AT1G50580, GENE-AXX17_AT3G11380, GENE-AXX17_AT4G01170, GENE-AXX17_AT2G00790, GENE-AXX17_AT2G01730, GENE-AXX17_AT1G50500, GENE-AXX17_AT4G00730, GENE-AXX17_AT4G01180, GENE-AXX17_AT1G30460, GENE-AXX17_AT5G34230

Genes (10): GENE-AXX17_AT1G50580, GENE-AXX17_AT3G11380, GENE-AXX17_AT4G01170, GENE-AXX17_AT2G00790, GENE-AXX17_AT2G01730, GENE-AXX17_AT1G50500, GENE-AXX17_AT4G00730, GENE-AXX17_AT4G01180, GENE-AXX17_AT1G30460, GENE-AXX17_AT5G34230

Identifier: PWY-6012
Synonyms: [acp] metabolism; ACP metabolism
Pathway class: Protein Modification
Evidence in the reference record: experimental

Summary (from the reference record of this pathway):
All polyketide synthases, fatty-acid synthases and non-ribosomal peptide synthases require post-translational modification of their constituent acyl-carrier-protein (ACP) domains to become catalytically active. The inactive apo-proteins are converted into their active holo-forms by transfer of the 4'-phosphopantetheine moiety of coenzyme A to the side chain hydroxy group of a conserved serine residue in each ACP domain. The human 4'-phosphopantetheinyl transferase enzyme can activate both the ACP domain of the human cytosolic multifunctional fatty acid synthase and that associated with human mitochondria as well as peptidyl-carrier and acyl-carrier proteins from prokaryotes [PMID 12815048]. In yeast, on the other hand, three different enzymes catalyze the activation of different ACP proteins. Removal of the 4-phosphopantetheinyl moiety from holo-ACP is carried out by EC 3.1.4.14, acyl carrier protein phosphodiesterase. The enzyme from E. coli has been characterized, and found not to be essential for growth. Its physiological role of is unknown [PMID 16107329].
